D-galactose detoxification

Organism: Solanum tuberosum
Source: PotatoCyc table of 20230103 (computationally predicted pathway/genome database)

Reaction steps:
1. α-D-galactopyranose + ATP => H+ + α-D-galactose 1-phosphate + ADP (EC 2.7.1.6; GALACTOKIN-RXN)
   enzyme: galactokinase, encoded by Soltu.DM.01G019000
2. H+ + α-D-galactose 1-phosphate + UTP => UDP-α-D-galactose + diphosphate (EC 2.7.7.10, 2.7.7.64; UTPHEXPURIDYLYLTRANS-RXN)
   enzyme: UDP-galactose pyrophosphorylase, encoded by Soltu.DM.05G014470, Soltu.DM.04G024810
3. UDP-α-D-galactose <=> UDP-α-D-glucose (EC 5.1.3.2; UDPGLUCEPIM-RXN)
   enzyme: UDP-glucose 4-epimerase, encoded by Soltu.DM.01G019000, Soltu.DM.08G027220, Soltu.DM.08G029290, Soltu.DM.12G008450

Genes (6): Soltu.DM.01G019000, Soltu.DM.05G014470, Soltu.DM.04G024810, Soltu.DM.08G027220, Soltu.DM.08G029290, Soltu.DM.12G008450

Identifier: PWY-3821
Synonyms: UDP-D-galatose biosynthesis (from D-galactose)
Pathway class: Detoxification
Linked pathways: UDP-α-D-glucose -> UDP-α-D-xylose biosynthesis -> sucrose biosynthesis I (from photosynthesis)
Evidence in the reference record: computational

Summary (from the reference record of this pathway):
Even at low concentrations, free galactose and its derivatives are toxic to plants. This has been shown to be due to the inhibition of incorporation of glucose into cellulose, which in turns results in an inhibition of elongation of growth. However the molecular basis galactose toxicity is unclear. Feeding inhibitory concentrations of external galactose to intact roots is linked to an increase in galactose-1-phosphate but a decrease of UDP-galactose. It was shown that galactose-1-phosphate can act as a competitive inhibitor of UTP:glucose-1-phosphate uridyl transferase thereby inhibiting the formation of UDP-glucose, a precursor of cellulose biosynthesis (note that it was subsequently argued that the concentration of galactose-1-phosphate used in the experiment is unlikely to be physiological [PMID 9225860]. Other studies using galactose-resistant cell lines offered UDP-galactose as the main toxic metabolite (resistant lines were characterized by increased levels of UDP-galactose-4-epimerase). Irrespective of the exact mode of toxicity, plants must exercise a tight control over the levels of free galactose and its phosphorylated derivatives. Although galactose degradation is often understood to occur via the transfer of the UDP moiety of UDP-glucose to galactose-1-phosphate to form UDP-galactose (Leloir pathway, see galactose degradation I (Leloir pathway)), the degradation of galactose has also been shown in plants to occur via the conversion of galactose-1-phosphate to UDP-galactose by an uridyltransferase using UTP as uridine diphosphate source. The uridylation of galactose-1-phosphate is followed by the epimerization of UDP-galactose into UDP-glucose which is thought to play a central role as 'branch point' metabolite (formation of glucose-1-phosphate for energy needs, synthesis of transportable sucrose, or cell-wall synthesis in developing seedlings).
